Pathway: Ribosome - Paenibacillus nuruki
KEGG pathway pnk03010
Organism: Paenibacillus nuruki (Prokaryotes > Bacteria > Bacilli > Paenibacillus)
Projected from a reference pathway through KEGG orthologs, so not all of it need apply to this organism.
Class: Genetic Information Processing > Translation

[Genes]
- rrs (AASFL403_00005): 16S ribosomal RNA [K01977]
- rrs (AASFL403_00715): 16S ribosomal RNA [K01977]
- rrs (AASFL403_01920): 16S ribosomal RNA [K01977]
- rrs (AASFL403_15985): 16S ribosomal RNA [K01977]
- rrs (AASFL403_18395): 16S ribosomal RNA [K01977]
- rrs (AASFL403_18595): 16S ribosomal RNA [K01977]
- rrs (AASFL403_18875): 16S ribosomal RNA [K01977]
- rrs (AASFL403_22265): 16S ribosomal RNA [K01977]
- rrl (AASFL403_00010): 23S ribosomal RNA [K01980]
- rrl (AASFL403_00735): 23S ribosomal RNA [K01980]
- rrl (AASFL403_01925): 23S ribosomal RNA [K01980]
- rrl (AASFL403_15980): 23S ribosomal RNA [K01980]
- rrl (AASFL403_18375): 23S ribosomal RNA [K01980]
- rrl (AASFL403_18590): 23S ribosomal RNA [K01980]
- rrl (AASFL403_18870): 23S ribosomal RNA [K01980]
- rrl (AASFL403_22275): 23S ribosomal RNA [K01980]
- rrf (AASFL403_00015): 5S ribosomal RNA [K01985]
- rrf (AASFL403_00720): 5S ribosomal RNA [K01985]
- rrf (AASFL403_00740): 5S ribosomal RNA [K01985]
- rrf (AASFL403_01930): 5S ribosomal RNA [K01985]
- rrf (AASFL403_15975): 5S ribosomal RNA [K01985]
- rrf (AASFL403_18390): 5S ribosomal RNA [K01985]
- rrf (AASFL403_18585): 5S ribosomal RNA [K01985]
- rrf (AASFL403_18865): 5S ribosomal RNA [K01985]
- rrf (AASFL403_22280): 5S ribosomal RNA [K01985]
- rpsA (AASFL403_04905): 30S ribosomal protein S1 [K02945]
- AASFL403_10005: 30S ribosomal protein S2 [K02967]
- rpsC (AASFL403_22485): 30S ribosomal protein S3 [K02982]
- rpsD (AASFL403_04070): 30S ribosomal protein S4 [K02986]
- rpsE (AASFL403_22540): 30S ribosomal protein S5 [K02988]
- rpsF (AASFL403_19000): 30S ribosomal protein S6 [K02990]
- rpsG (AASFL403_22435): 30S ribosomal protein S7 [K02992]
- rpsH (AASFL403_22525): 30S ribosomal protein S8 [K02994]
- rpsI (AASFL403_22610): 30S ribosomal protein S9 [K02996]
- rpsJ (AASFL403_22450): 30S ribosomal protein S10 [K02946]
- rpsK (AASFL403_22585): 30S ribosomal protein S11 [K02948]
- rpsL (AASFL403_22430): 30S ribosomal protein S12 [K02950]
- rpsM (AASFL403_22580): 30S ribosomal protein S13 [K02952]
- rpsN (AASFL403_09175): 30S ribosomal protein S14 [K02954]
- rpsN (AASFL403_22520): type Z 30S ribosomal protein S14 [K02954]
- rpsO (AASFL403_09905): 30S ribosomal protein S15 [K02956]
- rpsP (AASFL403_10330): 30S ribosomal protein S16 [K02959]
- rpsQ (AASFL403_22500): 30S ribosomal protein S17 [K02961]
- rpsR (AASFL403_19010): 30S ribosomal protein S18 [K02963]
- rpsS (AASFL403_22475): 30S ribosomal protein S19 [K02965]
- rpsT (AASFL403_03355): 30S ribosomal protein S20 [K02968]
- rpsU (AASFL403_03440): 30S ribosomal protein S21 [K02970]
- rplA (AASFL403_22395): 50S ribosomal protein L1 [K02863]
- rplB (AASFL403_22470): 50S ribosomal protein L2 [K02886]
- rplC (AASFL403_22455): 50S ribosomal protein L3 [K02906]
- rplD (AASFL403_22460): 50S ribosomal protein L4 [K02926]
- rplE (AASFL403_22515): 50S ribosomal protein L5 [K02931]
- rplF (AASFL403_22530): 50S ribosomal protein L6 [K02933]
- AASFL403_22425: Ribosomal protein L7Ae-like protein [K07590]
- rplI (AASFL403_19035): 50S ribosomal protein L9 [K02939]
- rplJ (AASFL403_22400): 50S ribosomal protein L10 [K02864]
- rplK (AASFL403_22390): 50S ribosomal protein L11 [K02867]
- rplL (AASFL403_22405): 50S ribosomal protein L7/L12 [K02935]
- rplM (AASFL403_22605): 50S ribosomal protein L13 [K02871]
- rplN (AASFL403_22505): 50S ribosomal protein L14 [K02874]
- rplO (AASFL403_22550): 50S ribosomal protein L15 [K02876]
- rplP (AASFL403_22490): 50S ribosomal protein L16 [K02878]
- rplQ (AASFL403_22595): 50S ribosomal protein L17 [K02879]
- rplR (AASFL403_22535): 50S ribosomal protein L18 [K02881]
- rplS (AASFL403_10305): 50S ribosomal protein L19 [K02884]
- rplT (AASFL403_12775): 50S ribosomal protein L20 [K02887]
- rplU (AASFL403_01875): 50S ribosomal protein L21 [K02888]
- rplV (AASFL403_22480): 50S ribosomal protein L22 [K02890]
- rplW (AASFL403_22465): 50S ribosomal protein L23 [K02892]
- rplX (AASFL403_22510): 50S ribosomal protein L24 [K02895]
- AASFL403_11340: 50S ribosomal protein L25 [K02897]
- rpmA (AASFL403_01885): 50S ribosomal protein L27 [K02899]
- rpmB (AASFL403_04235): 50S ribosomal protein L28 [K02902]
- rpmC (AASFL403_22495): 50S ribosomal protein L29 [K02904]
- rpmD (AASFL403_22545): 50S ribosomal protein L30 [K02907]
- rpmE (AASFL403_12400): type [K02909]
- rpmF (AASFL403_10400): 50S ribosomal protein L32 [K02911]
- rpmG (AASFL403_06255): 50S ribosomal protein L33 [K02913]
- rpmH (AASFL403_18920): 50S ribosomal protein L34 [K02914]
- rpmI (AASFL403_12780): 50S ribosomal protein L35 [K02916]
